Amino acids and related molecules in Arthrobacter agilis 4041
Subsystem of EMBL GEMs Arthrobacter agilis 4041, a genome-scale metabolic model of Arthrobacter agilis 4041. It holds 9 reactions and 5 genes.
The model file names no subsystems; reactions are grouped by the subsystem or pathway that their identifiers have in BiGG, VMH, KEGG or MetaCyc, so a group may be only a fragment of its pathway.

1. Acetylornithine deacetylase, EC 3.5.1.14, 3.5.1.16
   N2-Acetyl-L-ornithine + H2O => Acetate + L Ornithine  (cytosol)
   Genes: WP_087073138.1

2. Ornithine carbamoyltransferase, EC 2.1.3.3
   Carbamoyl phosphate + L Ornithine <=> L-Citrulline + H+ + Phosphate  (cytosol)

3. Dihydroxy acid dehydratase  2 3 dihydroxy 3 methylpentanoate
   (R)-2,3-Dihydroxy-3-methylpentanoate => H2O + R 2 Oxo 3 methylpentanoate  (cytosol)
   Genes: WP_087073953.1

4. Isoleucine dehydrogenase, EC 1.4.1.20, 1.4.1.9
   H2O + L-Isoleucine + Nicotinamide adenine dinucleotide <=> H+ + Nicotinamide adenine dinucleotide - reduced + Ammonium + R 2 Oxo 3 methylpentanoate  (cytosol)

5. Gamma glutamyltransferase, EC 3.4.19, 3.4.19.13
   Reduced glutathione + H2O <=> Cys-Gly + L-Glutamate  (extracellular space)
   Genes: WP_087075002.1

6. Imidazolonepropionase, EC 3.5.2, 3.5.2.7
   H2O + 4-Imidazolone-5-propanoate => N-Formimidoyl-L-glutamate  (cytosol)
   Genes: WP_087072074.1

7. Formimidoylglutamase, EC 3.5.3.8
   H2O + N-Formimidoyl-L-glutamate => L-Glutamate + Formamide  (cytosol)

8. L methionine S oxide reductase  trdrd, EC 1.8.4.13, 1.8.4.14
   Reduced thioredoxin + L Methionine S oxide => H2O + L-Methionine + Oxidized thioredoxin  (cytosol)
   Genes: WP_087075943.1

9. L methionine S oxide reductase  H2O2
   Hydrogen peroxide + L-Methionine => H2O + L Methionine S oxide  (cytosol)
   Genes: WP_087075943.1

Genes: WP_087073138.1, WP_087073953.1, WP_087075002.1, WP_087072074.1, WP_087075943.1